MapMan bin: Cell cycle organisation > organelle division > plastid division
Species: Trochodendron aralioides
Database: MapMan bin assignment (PLAZA 5.0)
Identifier: 13.6.1
Parent bin: Cell cycle organisation > organelle division
Child terms with annotated genes: Cell cycle organisation > organelle division > plastid division > FtsZ prokaryotic-tubulin filaments (5); Cell cycle organisation > organelle division > plastid division > FtsZ ring placement (11); Cell cycle organisation > organelle division > plastid division > dynamin-like protein (ARC5) (1); Cell cycle organisation > organelle division > plastid division > ARC5-recruitment factor (PDV) (7); Cell cycle organisation > organelle division > plastid division > regulatory protein (GC1/SulA) (1); Cell cycle organisation > organelle division > plastid division > plastid-nucleoid partitioning factor (YLMG1) (3); Cell cycle organisation > organelle division > plastid division > thylakoid integrity regulatory factor (FZL) (2); Cell cycle organisation > organelle division > plastid division > peptidoglycan system (13)

Cell cycle organisation > organelle division > plastid division > FtsZ prokaryotic-tubulin filaments (5):
- TAR623G0486
- TAR624G0334
- TAR626G1703
- TAR629G2377
- TAR633G2240

Cell cycle organisation > organelle division > plastid division > FtsZ ring placement (11):
TAR371G0897, TAR371G1135, TAR374G0782, TAR374G1091, TAR375G0765, TAR381G1666, TAR622G0072, TAR625G0170, TAR625G0278, TAR629G0163, TAR629G0577

Cell cycle organisation > organelle division > plastid division > dynamin-like protein (ARC5) (1):
- TAR628G0147

Cell cycle organisation > organelle division > plastid division > ARC5-recruitment factor (PDV) (7):
TAR374G1584, TAR375G0232, TAR381G0019, TAR623G1717, TAR628G1386, TAR629G2366, TAR629G2914

Cell cycle organisation > organelle division > plastid division > regulatory protein (GC1/SulA) (1):
- TAR628G0064

Cell cycle organisation > organelle division > plastid division > plastid-nucleoid partitioning factor (YLMG1) (3):
TAR362G0123, TAR365G1067, TAR633G1936

Cell cycle organisation > organelle division > plastid division > thylakoid integrity regulatory factor (FZL) (2):
TAR362G0796, TAR633G0362

Cell cycle organisation > organelle division > plastid division > peptidoglycan system (13):
TAR629G3445, TAR381G1729, TAR629G1446, TAR381G0860, TAR535G0005, TAR627G0203, TAR629G0699, TAR636G3369, TAR369G0905, TAR371G0970, TAR623G1464, TAR627G0720, TAR375G0921
